Pyridoxal 5'-phosphate biosynthesis in Ilyobacter polytropus DSM 2926

Class: Cofactor biosynthesis. Proteins placed by automatic annotation (unreviewed entries).

Member: pyridoxal 5'-phosphate synthase (glutamine hydrolyzing) (EC 4.3.3.6). Genes: pdxS (Ilyop_1104, E3H7I9)
  aldehydo-D-ribose 5-phosphate + D-glyceraldehyde 3-phosphate + L-glutamine = pyridoxal 5'-phosphate + L-glutamate + phosphate + 3 H2O + H(+) [RHEA:31507]
Member: pyridoxal 5'-phosphate synthase (glutamine hydrolyzing) (EC 4.3.3.6); glutaminase (EC 3.5.1.2). Genes: pdxT (Ilyop_1105, E3H7J0)
  aldehydo-D-ribose 5-phosphate + D-glyceraldehyde 3-phosphate + L-glutamine = pyridoxal 5'-phosphate + L-glutamate + phosphate + 3 H2O + H(+) [RHEA:31507]
  L-glutamine + H2O = L-glutamate + NH4(+) [RHEA:15889]
